Glycine, serine and threonine metabolism in Nocardia speluncae NBRC 108251
Subsystem of EMBL GEMs Nocardia speluncae NBRC 108251, a genome-scale metabolic model of Nocardia speluncae NBRC 108251. It holds 3 reactions and 4 genes.
The model file names no subsystems; reactions are grouped by the subsystem or pathway that their identifiers have in BiGG, VMH, KEGG or MetaCyc, so a group may be only a fragment of its pathway.

- Betaine aldehyde + H2O + NAD+ -> Glycine betaine + 2 H+ + NADH in the cytosol. Betaine-aldehyde dehydrogenase (EC 1.2.1.8), encoded by WP_068040609.1 or WP_084471229.1.
- Hydrogen sulfide + L-Serine -> L-Cysteine + H2O in the cytosol. L-cysteine (EC 4.2.1.22), encoded by WP_084471127.1.
- Glycine + H+ + Lipoylprotein -> CO2 + S Aminomethyldihydrolipoylprotein in the cytosol. Glycine-cleavage complex (EC 1.4.4.2), encoded by WP_068037748.1.